Organism: Rhodovulum marinum. Proteins placed by automatic annotation (unreviewed entries).

Sub-pathway: protein N(6)-(lipoyl)lysine from octanoyl-[acyl-carrier-protein]
Step 1 of 2: lipoyl(octanoyl) transferase (EC 2.3.1.181). Genes: lipB (EV662_101105, A0A4R2Q697)
  octanoyl-[ACP] + L-lysyl-[protein] = N(6)-octanoyl-L-lysyl-[protein] + holo-[ACP] + H(+) [RHEA:17665]
Step 2 of 2: lipoyl synthase (EC 2.8.1.8). Genes: lipA (EV662_106235, A0A4R2Q0F5)
  [[Fe-S] cluster scaffold protein carrying a second [4Fe-4S](2+) cluster] + N(6)-octanoyl-L-lysyl-[protein] + 2 oxidized [2Fe-2S]-[ferredoxin] + 2 S-adenosyl-L-methionine + 4 H(+) = [[Fe-S] cluster scaffold protein] + N(6)-[(R)-dihydrolipoyl]-L-lysyl-[protein] + 4 Fe(3+) + 2 hydrogen sulfide + 2 5'-deoxyadenosine + 2 L-methionine + 2 reduced [2Fe-2S]-[ferredoxin] [RHEA:16585]

Pathway: protein lipoylation via endogenous pathway (protein modification) in Rhodovulum marinum.
